A KEGG organism pathway
Organism: Streptomyces aureoverticillatus (Prokaryotes > Bacteria > Actinomycetota > Streptomyces)
Derived from the reference map by orthology, which does not show that the pathway is active here.

Reaction sequence 1
Step 1: Sulfate <=> Adenylyl sulfate. ATP + Sulfate <=> Diphosphate + Adenylyl sulfate (R00529, EC 2.7.7.4). Catalysed by sulfate adenylyltransferase subunit 1: G3H79_07230; sulfate adenylyltransferase subunit 2: cysD (G3H79_07225).
Step 2: Adenylyl sulfate => 3'-Phosphoadenylyl sulfate. ATP + Adenylyl sulfate <=> ADP + 3'-Phosphoadenylyl sulfate (R00509, EC 2.7.1.25). Catalysed by adenylylsulfate kinase: cysC (G3H79_07220).
Step 3: 3'-Phosphoadenylyl sulfate => Sulfite. Thioredoxin + 3'-Phosphoadenylyl sulfate <=> Thioredoxin disulfide + Sulfite + Adenosine 3',5'-bisphosphate (R02021, EC 1.8.4.8). Catalysed by phosphoadenosine phosphosulfate reductase: G3H79_07215.
Step 4: Sulfite <=> Hydrogen sulfide. Hydrogen sulfide + 6 Oxidized ferredoxin + 3 H2O <=> Sulfite + 6 Reduced ferredoxin + 6 H+ (R00859, EC 1.8.7.1). Catalysed by sulfite reductase (ferredoxin): G3H79_07205.

Further reactions
- O-Acetyl-L-serine + Hydrogen sulfide => L-Cysteine. O-Acetyl-L-serine + Hydrogen sulfide <=> L-Cysteine + Acetate (R00897, EC 2.5.1.47). Catalysed by cysteine synthase: G3H79_23845, G3H79_25735, G3H79_34140.
- Thiosulfate => Tetrathionate. 2 Thiosulfate + Decylubiquinone <=> Tetrathionate + Decylubiquinol (R07177, EC 1.8.5.2). Catalysed by thiosulfate dehydrogenase (quinone) large subunit: G3H79_14130, G3H79_16805, G3H79_34840.
- O-Succinyl-L-homoserine + Hydrogen sulfide => Succinate + L-Homocysteine. O-Succinyl-L-homoserine + Hydrogen sulfide <=> L-Homocysteine + Succinate (R01288, EC 2.5.1.48). Catalysed by cystathionine gamma-synthase: G3H79_13030.
- Thiosulfate => Sulfite. Thiosulfate + Cyanide ion <=> Sulfite + Thiocyanate (R01931, EC 2.8.1.1). Catalysed by thiosulfate/3-mercaptopyruvate sulfurtransferase: G3H79_08420, G3H79_19825.
- Taurine => Sulfite. Taurine + 2-Oxoglutarate + Oxygen <=> Sulfite + Aminoacetaldehyde + Succinate + CO2 (R05320, EC 1.14.11.17). Catalysed by taurine dioxygenase: G3H79_33080.
- Alkanesulfonate => Sulfite. Alkanesulfonate + Reduced FMN + Oxygen <=> Aldehyde + FMN + Sulfite + H2O (R07210, EC 1.14.14.5). Catalysed by alkanesulfonate monooxygenase: G3H79_01685, G3H79_02000.
- Methanesulfonic acid => Sulfite. Methanesulfonic acid + Reduced FMN + Oxygen <=> FMN + Sulfite + H2O + Formaldehyde (R10206, EC 1.14.14.34, 1.14.14.5). Catalysed by alkanesulfonate monooxygenase: G3H79_01685, G3H79_02000.

Other genes on the map
- G3H79_01995: ABC transporter substrate-binding protein [K15553]
- G3H79_07235: ABC transporter substrate-binding protein [K15553]
- G3H79_01985: ABC transporter permease [K15554]
- G3H79_07245: ABC transporter permease [K15554]
- G3H79_01990: ABC transporter ATP-binding protein [K15555; EC 7.6.2.14]
- G3H79_07240: ABC transporter ATP-binding protein [K15555; EC 7.6.2.14]
- G3H79_40000: ABC transporter ATP-binding protein [K15555; EC 7.6.2.14]

The pathway described above: Sulfur metabolism - Streptomyces aureoverticillatus
KEGG pathway saov00920
Class: Metabolism > Energy metabolism

Modules complete in this genome
- Assimilatory sulfate reduction, sulfate => H2S (M00176)
